Oxidative phosphorylation - Lentilactobacillus hilgardii
KEGG pathway lhil00190
Organism: Lentilactobacillus hilgardii (Prokaryotes > Bacteria > Bacilli > Lentilactobacillus)
Genes are placed on KEGG's reference pathway by orthology. The organism may not use every step.
Class: Metabolism > Energy metabolism

[Genes]
  norW (G8J22_01908): Nitric oxide reductase FlRd-NAD(+) reductase [K03885; EC 1.6.5.9]
  cydA (G8J22_01907): Cytochrome bd-I ubiquinol oxidase subunit 1 [K00425; EC 7.1.1.7]
  cydB (G8J22_01906): Cytochrome bd-I ubiquinol oxidase subunit 2 [K00426; EC 7.1.1.7]
  atpA (G8J22_01150): ATP synthase subunit alpha [K02111; EC 7.1.2.2, 7.2.2.1]
  atpD (G8J22_01152): ATP synthase subunit beta [K02112; EC 7.1.2.2, 7.2.2.1]
  atpG (G8J22_01151): ATP synthase gamma chain [K02115]
  atpH (G8J22_01149): ATP synthase subunit delta [K02113]
  atpC (G8J22_01153): ATP synthase epsilon chain [K02114]
  atpB (G8J22_01146): ATP synthase subunit a [K02108]
  atpF (G8J22_01148): ATP synthase subunit b [K02109]
  atpE (G8J22_01147): ATP synthase subunit c [K02110]
  ppaC (G8J22_01521): Manganese-dependent inorganic pyrophosphatase [K15986; EC 3.6.1.1]
  ppk (G8J22_00275): Polyphosphate kinase [K00937; EC 2.7.4.1]

[Modules complete in this genome]
  F-type ATPase, prokaryotes and chloroplasts (M00157)
